Coagulation factor VIIIa (Hephaestin, Heph, UniProt Q920H8)

Organism: Rattus norvegicus
EC: 1.-.-.-

Reactions it takes part in
Coagulation factor VIII => Coagulation factor VIIIa; catalysed by Thrombin

Function
May function as a ferroxidase for ferrous (II) to ferric ion (III) conversion and may be involved in copper transport and homeostasis. Implicated in iron homeostasis and may mediate iron efflux associated to ferroportin 1 (By similarity).